A KEGG organism pathway
Organism: Streptomyces coralus (Prokaryotes > Bacteria > Actinomycetota > Streptomyces)
Projected from a reference pathway through KEGG orthologs, so not all of it need apply to this organism.

Genes
* QU709_04865: CaiB/BaiF CoA-transferase family protein [K01796; EC 5.1.99.4]
* QU709_00840: phytanoyl-CoA dioxygenase family protein [K00477; EC 1.14.11.18]
* QU709_45080: acyl-CoA dehydrogenase [K00232; EC 1.3.3.6]
* QU709_06395: AMP-dependent synthetase/ligase [K01897; EC 6.2.1.3]
* QU709_09670: long-chain fatty acid--CoA ligase [K01897; EC 6.2.1.3]
* QU709_17255: AMP-dependent synthetase/ligase [K01897; EC 6.2.1.3]
* QU709_17260: AMP-binding protein [K01897; EC 6.2.1.3]
* QU709_27595: AMP-binding protein [K01897; EC 6.2.1.3]
* QU709_28615: AMP-dependent synthetase/ligase [K01897; EC 6.2.1.3]
* QU709_32125: AMP-dependent synthetase/ligase [K01897; EC 6.2.1.3]
* QU709_34970: AMP-binding protein [K01897; EC 6.2.1.3]
* QU709_42545: AMP-binding protein [K01897; EC 6.2.1.3]
* QU709_42750: acyl-CoA synthetase [K01897; EC 6.2.1.3]
* QU709_43520: AMP-dependent synthetase/ligase [K01897; EC 6.2.1.3]
* nudC (QU709_13625): NAD(+) diphosphatase [K03426; EC 3.6.1.22]
* QU709_04790: FAD-dependent oxidoreductase [K00273; EC 1.4.3.3]
* QU709_38385: FAD-dependent oxidoreductase [K00273; EC 1.4.3.3]
* QU709_03845: NADP-dependent isocitrate dehydrogenase [K00031; EC 1.1.1.42]
* QU709_27200: hydroxymethylglutaryl-CoA lyase [K01640; EC 4.1.3.4]
* QU709_06890: catalase [K03781; EC 1.11.1.6]
* QU709_21530: superoxide dismutase family protein [K04565; EC 1.15.1.1]
* QU709_30720: superoxide dismutase family protein [K04565; EC 1.15.1.1]
* QU709_28140: superoxide dismutase [K04564; EC 1.15.1.1]

Name of this pathway: Peroxisome - Streptomyces coralus
KEGG pathway scoa04146
Class: Cellular Processes > Transport and catabolism

Peroxisomes are essential organelles that play a key role in redox signalling and lipid homeostasis. They contribute to many crucial metabolic processes such as fatty acid oxidation, biosynthesis of ether lipids and free radical detoxification. The biogenesis of peroxisomes starts with the early peroxins PEX3, PEX16 and PEX19 and proceeds via several steps. The import of membrane proteins into peroxisomes needs PEX19 for recognition, targeting and insertion via docking at PEX3. Matrix proteins in the cytosol are recognized by peroxisomal targeting signals (PTS) and transported to the docking complex at the peroxisomal membrane. Peroxisomes' deficiencies lead to severe and often fatal inherited peroxisomal disorders (PD). PDs are usually classified in two groups. The first group is disorders of peroxisome biogenesis which include Zellweger syndrome, and the second group is single peroxisomal enzyme deficiencies.
